Regulon: 893654 targets (part 2 of 3)
Species: Arabidopsis lyrata
Database: PlantRegMap
Method: promoter scan with the factor's binding motif, no further support

Genes with the motif in their promoter, continued:
488017, 472532, 941256, 911724, 938457, 485837, 470218, 910703, 951007, 488668, 480301, 350051, 472929, 320045, 352538, 485431, 945946, 471236, 483031, 902403, 488854, 479566, 471480, 492954, 481434,
340395, 950835, 472896, 474313, 478076, 922509, 887717, 939518, 482462, 493348, 312580, 490041, 929066, 493377, 917192, 358000, 475850, 922275, 476654, 904129, 484806, 492758, 946353, 472797, 484981,
948472, 470791, 472363, 479067, 887889, 925037, 316771, 490068, 910099, 933893, 493945, 487115, 932803, 908987, 312981, 497410, 947950, 474400, 952630, 483426, 905424, 477103, 479971, 887414, 940009,
352465, 476984, 934331, 924500, 940372, 495559, 949097, 928521, 918952, 345632, 918339, 479655, 935858, 319311, 479738, 932673, 475127, 481070, 477208, 914824, 900528, 921178, 323036, 482474, 939265,
346725, 474854, 471916, 471223, 495421, 918938, 492098, 937812, 323893, 924268, 491252, 938054, 898781, 908256, 494667, 938200, 943043, 473910, 942775, 926343, 486240, 486320, 900355, 351977, 914712,
492637, 482407, 915877, 925912, 484370, 485823, 477114, 897654, 924520, 484880, 919647, 494277, 916639, 937500, 496029, 918637, 359005, 902223, 937990, 923061, 951775, 930508, 472376, 921997, 351774,
475814, 470564, 933732, 476233, 490602, 492509, 470812, 943132, 488468, 935696, 942513, 949963, 951392, 470587, 488915, 922973, 471451, 318995, 487793, 488554, 936257, 491044, 920739, 480395, 941267,
477346, 319027, 483774, 353160, 927581, 488617, 478396, 951872, 472903, 486886, 485672, 327073, 317949, 483923, 928483, 478471, 482550, 493466, 474709, 919765, 940152, 944820, 487444, 479946, 472116,
471083, 925932, 326001, 952145, 494276, 330841, 319345, 478019, 898607, 330953, 480792, 479639, 934057, 487719, 492949, 311422, 480426, 471257, 899853, 482705, 927856, 912406, 942891, 895098, 484111,
482051, 492476, 493311, 495762, 940442, 490295, 319832, 493640, 940114, 486445, 332886, 937882, 490142, 472135, 943168, 910406, 495077, 935536, 940208, 486140, 486142, 318837, 949490, 495246, 472494,
910861, 912947, 474368, 479194, 916102, 935483, 326244, 479794, 473512, 486833, 898300, 888917, 356728, 891510, 944575, 924726, 929492, 929772, 929464, 481248, 947570, 477533, 924088, 472107, 494455,
472526, 934061, 478984, 328649, 918667, 483042, 920306, 904212, 483717, 495353, 490318, 487625, 492803, 921000, 479173, 493903, 479216, 944585, 939822, 893172, 890951, 494580, 485968, 482401, 478943,
945271, 473286, 484006, 484007, 947208, 912704, 490038, 493601, 493917, 474119, 477065, 493925, 490014, 908083, 478491, 933560, 338203, 491740, 335602, 473354, 482682, 494656, 922276, 897446, 494510,
933062, 355259, 355952, 931978, 359372, 479874, 899675, 488627, 486444, 916274, 923032, 900071, 949644, 475054, 952015, 485555, 896178, 891512, 942533, 925867, 943302, 925824, 491087, 895753, 933866,
950010, 914971, 945275, 931619, 898422, 483917, 938624, 471117, 949856, 948067, 470455, 929736, 911175, 944827, 488440, 934693, 331709, 489137, 489225, 482208, 347758, 319913, 910785, 918357, 490165,
482122, 943324, 932842, 927712, 484709, 480054, 895488, 947859, 489709, 894395, 895134, 944315, 944483, 475187, 484893, 887942, 946882, 471677, 322706, 474450, 497422, 947137, 492421, 894670, 316941,
483486, 910480, 949334, 490875, 934549, 494476, 478848, 929751, 922778, 477531, 470610, 477018, 906110, 924889, 916352, 472269, 473514, 901868, 915592, 926029, 470287, 495095, 917041, 950941, 352229,
941964, 927452, 947222, 941394, 496525, 938693, 941909, 926953, 488716, 926358, 485955, 483681, 921754, 943901, 940928, 480310, 472315, 477851, 493050, 913416, 907635, 477396, 315476, 937331, 490476,
891370, 902778, 351105, 897670, 908078, 490936, 939059, 914595, 493242, 929308, 492327, 481623, 485232, 312551, 490780, 495764, 479085, 359144, 924966, 334446, 471368, 494188, 922194, 946934, 470923,
930129, 471112, 495472, 486851, 487053, 919710, 928710, 492021, 923996, 925796, 490855, 493567, 323127, 921422, 477820, 337811, 472316, 472672, 495347, 894626, 496338, 475449, 903247, 933491, 340556,
494136, 313265, 952447, 950897, 472663, 899154, 947781, 479268, 479907, 322709, 949114, 938756, 931980, 936194, 944037, 912222, 929443, 925725, 493697, 951551, 343262, 938584, 476028, 916050, 316611,
483524, 935266, 482731, 918727, 483697, 947273, 490769, 909505, 489520, 921129, 325866, 483184, 920705, 359650, 907524, 928614, 475841, 950866, 483223, 941065, 476789, 482604, 922321, 318060, 887645,
937390, 895493, 892283, 491800, 486560, 495963, 474886, 926321, 315190, 346505, 915594, 482953, 475824, 951654, 481629, 910979, 952483, 894519, 938089, 931867, 948568, 482966, 951850, 937551, 325650,
941071, 472456, 889986, 950014, 936963, 910083, 484828, 493616, 491885, 488575, 904903, 482563, 484108, 495540, 479592, 483023, 920564, 495536, 950116, 931273, 889422, 489850, 941329, 932966, 487217,
480556, 497148, 930511, 497208, 892728, 344395, 930837, 920055, 494959, 483888, 937789, 487124, 934730, 920896, 913701, 919392, 479629, 491306, 329320, 927231, 493031, 932406, 485345, 922485, 891476,
346891, 918530, 494333, 322085, 477351, 923447, 481500, 471456, 485429, 480016, 478281, 495651, 485205, 918819, 941835, 315410, 888011, 473972, 315208, 312610, 478650, 343859, 940109, 891488, 939849,
486559, 928422, 486375, 938167, 936283, 324226, 328082, 330249, 916095, 923731, 938467, 950810, 329751, 472892, 472916, 470785, 929107, 944520, 493913, 331617, 484945, 915661, 926093, 486593, 900371,
949919, 493378, 909029, 933488, 481107, 919150, 475001, 478858, 931790, 492496, 487289, 932265, 482736, 489792, 476809, 907627, 936381, 903386, 474121, 317559, 490324, 896474, 347050, 928844, 480529,
492364, 491041, 487156, 473897, 931379, 474375, 490668, 472928, 906076, 920409, 916656, 484397, 487937, 475189, 484622, 922994, 471628, 493625, 951452, 933581, 475296, 484955, 486490, 925154, 951940,
936049, 930940, 949628, 946213, 911763, 947683, 472218, 489185, 920831, 947629, 906687, 473178, 474703, 927661, 933555, 937908, 495503, 488289, 485646, 941935, 906228, 482844, 922190, 923588, 489063,
943772, 943417, 476509, 488108, 943174, 929135, 496499, 344517, 477729, 933364, 910140, 480465, 485631, 481310, 358487, 474940, 889070, 477683, 892883, 330667, 944385, 926923, 947269, 944201, 898933,
320488, 491099, 907486, 899837, 932730, 917356, 898158, 340666, 946316, 927433, 948851, 934434, 495317, 470552, 487824, 482914, 470302, 944728, 477491, 481469, 495939, 920887, 897674, 913569, 346994,
488925, 900007, 890798, 894080, 491315, 909109, 493763, 494184, 887906, 477039, 477603, 473325, 937284, 497377, 927178, 936611, 911060, 477563, 495665, 933590, 897229, 903923, 327926, 895882, 894825,
942580, 478834, 908290, 497163, 488488, 478213, 931931, 490689, 945842, 490013, 479854, 931279, 905266, 472706, 946182, 474953, 895020, 490608, 488965, 890125, 334500, 923618, 471225, 483733, 899595,
478323, 939090, 487748, 923472, 945390, 349470, 931123, 950037, 945599, 327813, 482713, 479838, 357417, 471753, 921070, 488211, 327454, 940570, 893724, 317046, 312011, 951390, 478215, 482434, 477797,
475803, 493720, 930166, 897852, 944022, 939349, 943433, 485090, 929319, 324496, 322757, 341139, 483964, 489601, 919852, 913058, 949598, 919346, 894990, 495075, 895846, 486151, 921065, 478892, 937387,
927453, 933308, 922861, 482640, 342948, 485272, 949862, 477666, 951404, 907160, 919422, 482752, 472215, 899726, 942850, 496172, 930639, 927355, 334176, 315143, 935251, 917676, 359639, 332994, 889155,
897260, 340552, 323393, 920881, 311482, 494363, 492007, 933983, 476027, 475890, 490237, 935977, 484466, 950974, 928214, 487938, 484948, 481217, 314948, 478351, 941156, 489218, 911627, 484073, 336489,
472815, 476437, 923687, 472973, 939108, 473845, 490619, 480086, 920146, 492278, 916754, 935651, 482552, 332703, 343604, 495519, 934547, 353351, 471303, 493633, 947014, 356939, 484275, 483093, 890983,
919984, 931216, 311464, 943663, 474355, 948772, 330184, 496230, 484574, 933211, 485875, 481270, 311525, 944637, 331225, 917635, 489866, 497439, 930926, 945553, 946921, 344902, 358235, 934754, 489287,
939468, 479720, 328213, 927006, 474002, 475101, 918322, 495734, 945147, 938990, 905755, 346029, 479191, 488435, 922683, 483366, 913182, 920929, 925013, 324178, 482315, 940295, 916430, 477969, 946938,
910040, 895579, 493824, 922594, 491654, 331341, 933010, 905462, 494427, 946135, 907595, 891327, 473140, 935114, 486928, 933190, 895038, 915788, 488257, 344438, 484717, 328551, 924375, 934191, 477006,
913611, 920334, 901750, 935393, 329483, 487303, 916495, 933032, 486799, 476255, 338701, 929965, 935970, 485378, 327322, 494555, 950730, 894721, 902008, 491960, 491300, 485960, 890967, 945321, 489003,
485571, 931870, 941266, 911918, 921649, 473164, 935201, 950185, 944275, 923035, 936858, 939906, 931346, 351855, 952388, 492908, 909004, 939882, 482071, 932509, 496069, 949355, 918858, 911962, 915002,
471206, 899415, 921069, 470153, 920182, 344912, 481429, 483572, 941879, 492221, 492439, 922520, 485985, 891791, 358974, 906782, 482950, 475360, 474613, 312752, 497425, 484606, 902239, 906696, 933950,
496763, 900444, 494220, 485352, 484204, 926896, 493008, 475343, 930445, 950165, 488508, 483106, 926613, 925130, 489069, 906988, 330340, 894461, 945948, 939938, 946628, 473146, 918350, 482381, 941700,
483146, 482040, 473241, 929024, 476130, 890243, 495379, 481695, 470999, 337560, 486880, 479291, 950506, 930814, 489087, 334569, 927380, 481422, 894054, 891284, 949517, 483178, 936875, 904398, 486143,
900013, 951271, 493979, 481963, 923876, 481803, 935776, 907559, 921700, 477017, 949989, 494245, 496627, 479506, 923104, 473397, 889524, 921469, 497185, 948630, 487562, 483945, 486657, 487537, 470937,
935883, 935335, 486026, 351661, 494586, 887643, 478918, 936878, 905917, 893726, 491154, 913030, 900568, 914227, 474167, 476326, 920018, 943871, 942638, 358896, 935987, 891774, 944301, 900301, 479935,
472064, 903463, 933030, 333309, 494401, 940809, 494910, 487122, 346626, 930448, 344248, 318095, 497225, 471361, 323331, 894873, 315392, 897825, 358300, 473154, 900464, 487915, 942084, 900204, 322371,
321611, 474542, 324161, 479631, 916654, 887710, 952511, 919845, 471159, 358451, 493213, 950668, 474415, 354999, 330043, 488208, 472901, 484347, 471850, 326139, 920029, 489028, 949254, 321719, 908302,
472346, 925832, 344996, 472567, 919613, 491725, 943862, 485803, 943226, 937986, 952068, 915379, 927917, 938189, 947532, 946287, 477928, 483731, 357629, 478009, 493295, 471136, 324164, 492046, 950455,
922968, 474909, 472519, 335174, 482704, 496726, 355506, 942892, 485337, 893705, 342703, 948944, 488683, 328880, 887737, 473785, 316069, 921093, 352228, 351979, 944932, 493291, 896773, 947443, 486031,
474397, 494862, 337696, 942554, 477182, 928658, 484774, 926258, 472106, 940653, 332313, 476319, 496689, 484589, 481921, 350516, 945175, 489940, 357817, 476197, 495653, 941059, 903543, 487713, 490838,
923397, 488239, 492001, 949360, 489171, 939283, 477409, 931111, 930410, 473770, 936973, 943592, 893541, 322461, 895867, 478902, 489374, 342260, 921896, 476721, 900610, 485580, 490290, 915106, 933296,
931448, 926218, 488161, 928962, 495066, 327304, 490467, 484750, 929903, 494786, 340683, 920933, 484830, 343496, 475131, 337332, 470095, 474922, 328471, 470563, 943042, 329380, 488229, 489366, 474908,
949600, 331771, 892702, 487691, 921783, 355465, 484030, 895358, 481442, 472236, 470877, 480644, 897217, 470924, 940448, 471063, 923954, 473143, 488750, 942355, 903917, 330742, 941002, 921657, 948246,
921345, 913533, 347270, 496109, 919230, 477291, 338172, 919587, 492537, 922469, 495766, 493738, 474728, 948706, 316871, 483386, 913770, 345509, 908954, 935440, 333126, 922251, 492088, 951812, 913598,
326988, 335709, 482238, 945678, 930116, 355279, 483709, 949072, 922484, 934258, 924422, 923145, 931466, 478447, 899750, 488784, 486007, 496668, 355987, 936269, 939865, 951624, 941902, 930435, 924918,
338550, 921161, 331419, 945606, 942089, 929096, 939178, 493199, 482472, 947953, 492979, 939248, 922142, 932977, 317420, 930659, 921555, 344116, 496650, 479052, 926721, 480928, 930243, 924940, 483444,
482689, 485881, 890595, 897156, 476602, 944565, 491409, 338902, 948810, 317880, 915279, 938800, 941221, 332565, 949127, 942923, 316625, 484930, 488410, 320670, 487819, 917110, 348453, 476141, 931295,
891768, 947892, 928482, 472641, 320712, 938084, 477591, 930960, 912339, 347201, 939301, 494350, 911955, 487521, 359045, 892225, 473604, 929394, 915598, 931807, 328472, 942326, 487996, 318393, 331872,
928674, 917039, 485283, 341336, 497127, 487204, 478172, 489147, 896926, 939264, 924174, 481606, 943539, 476155, 939077, 909488, 496396, 480522, 916924, 472972, 915155, 472079, 949753, 471908, 494257,
915921, 481281, 474701, 496745, 480280, 314259, 943829, 344287, 934010, 931858, 490180, 476363, 349631, 924582, 318461, 914474, 907175, 928022, 492175, 947181, 485940, 923825, 484085, 912760, 936692,
941831, 933625, 315326, 928480, 477989, 472431, 357626, 899871, 942968, 917759, 494025, 889852, 946318, 926181, 490048, 922615, 340841, 492990, 484153, 899705, 888609, 888201, 931113, 477299, 924991,
494590, 482930, 947389, 490484, 482773, 485842, 477941, 470595, 337736, 952048, 932960, 471006, 948675, 924833, 481151, 478063, 479585, 911419, 471563, 890805, 491900, 485760, 490432, 346045, 936193,
924804, 944813, 486005, 477176, 483855, 495932, 943173, 914899, 913921, 483906, 477973, 492762, 338960, 892981, 351372, 935209, 496711, 487687, 922857, 922080, 473858, 470616, 888200, 329112, 946844,
905059, 319541, 496818, 487556, 338140, 928195, 936128, 470934, 906179, 350640, 931043, 324943, 951248, 325322, 937203, 919870, 488268, 355453, 481489, 918555, 948906, 471002, 921296, 939208, 928423,
907106, 927037, 327243, 494159, 932721, 930661, 891219, 476818, 353606, 895136, 484812, 327275, 470633, 937168, 929321, 477939, 941107, 471782, 479344, 473721, 935303, 934455, 330253, 952412, 320603,
493066, 919352, 912693, 909865, 344979, 942367, 897462, 356687, 935879, 942271, 938385, 476826, 490548, 486731, 912665, 950935, 939238, 344146, 488674, 942279, 944000, 493893, 480902, 494985, 487608,
937371, 324027, 476351, 933874, 482083, 928283, 930400, 945132, 471639, 919259, 918912, 922379, 333714, 935864, 933327, 494918, 904247, 470953, 316754, 483113, 908158, 903355, 952365, 950172, 494501,
479866, 358729, 481998, 345624, 895523, 495535, 487085, 941601, 323132, 325170, 333080, 933711, 890053, 895886, 951414, 324904, 494250, 946393, 952385, 894366, 476823, 489689, 480229, 491017, 343376,
899566, 934977, 470695, 477119, 489453, 905681, 923150, 924173, 313816, 927009, 474575, 478821, 899505, 943758, 943624, 919087, 487117, 940626, 915714, 926759, 483605, 488205, 921610, 928256, 495112,
496512, 934773, 359156, 470049, 481400, 936680, 471385, 939531, 473876, 899886, 936463, 924529, 913301, 944002, 949962, 489642, 920640, 944375, 482513, 323579, 471418, 891767, 487557, 473830, 359205,
482747, 351609, 484362, 921171, 495562, 317406, 913493, 897215, 346360, 494030, 484077, 891276, 494321, 496062, 944298, 328231, 476454, 490386, 483793, 471515, 895113, 910662, 479927, 934482, 930261,
475221, 358465, 474196, 920571, 890529, 492943, 922431, 355343, 349308, 486521, 471276, 497078, 911785, 929447, 928097, 320885, 343169, 473558, 479780, 942711, 915611, 481514, 490246, 896956, 938315,
471250, 899051, 484965, 472680, 922541, 470981, 489025, 930196, 353815, 950331, 471915, 480817, 349486, 951665, 915586, 476604, 491547, 471124, 943318, 907820, 355214, 952299, 897056, 313254, 951545,
493556, 477133, 479933, 937452, 494303, 472131, 479770, 485599, 495755, 921770, 934352, 925181, 931814, 473465, 483894, 491480, 923649, 312977, 906820, 495771, 926338, 902937, 931184, 489121, 922300,
946695, 951596, 894413, 940007, 478095, 899894, 471028, 494165, 491533, 490234, 947135, 476805, 351449, 937995, 936143, 327645, 470488, 923039, 472719, 329709, 949261, 482023, 483891, 313117, 476982,
485344, 491014, 891114, 494685, 897001, 914012, 493485, 946599, 476043, 483635, 494532, 950830, 480900, 479190, 919234, 354340, 945828, 496979, 944974, 488210, 358754, 942712, 896965, 473694, 478122,
487710, 488524, 481759, 478237, 491755, 474332, 494824, 925630, 478378, 493916, 919269, 925968, 496695, 487353, 914606, 940355, 899936, 889734, 899881, 478882, 471461, 487277, 477486, 476779, 951257,
338999, 889260, 923548, 333720, 908890, 329038, 927816, 471614, 476653, 474447, 473411, 487314, 496814, 935950, 949601, 893977, 470998, 470742, 923376, 935736, 922139, 473938, 493100, 354584, 936758,
471748, 932427, 909403, 488869, 931074, 932538, 359264, 477628, 939784, 926461, 933733, 472444, 919093, 484655, 477995, 944140, 477329, 924673, 950843, 333932, 936500, 941522, 485384, 946180, 474385,
474763, 494803, 921438, 346015, 476004, 478958, 490042, 948695, 936220, 926939, 476644, 484096, 473343, 473675, 906116, 476096, 897324, 930390, 919446, 484115, 489742, 943716, 890447, 942558, 479911,
326432, 480186, 481052, 351368, 314047, 494541, 949136, 491350, 921094, 474353, 486617, 471179, 475213, 491088, 922068, 895972, 493687, 312653, 492718, 483004, 935712, 896915, 479469, 949533, 486896,
475739, 479110, 492921, 482955, 470417, 321492, 474973, 490425, 497299, 918728, 905694, 935058, 938002, 492265, 917108, 927706, 479960, 480460, 337228, 343360, 474162, 487484, 480113, 888463, 890488,
897649, 316209, 477956, 918304, 471279, 472613, 944419, 906345, 909680, 496304, 476536, 947829, 913071, 486577, 938367, 471522, 489849, 336488, 915082, 473050, 492714, 486431, 314911, 914416, 934022,
927809, 490868, 487319, 487534, 922479, 317213, 919859, 485516, 895903, 927379, 482946, 492259, 476353, 947108, 895898, 928901, 924200, 497511, 892752, 941233, 497239, 488055, 329571, 484792, 495863,
891089, 496902, 945932, 914883, 484507, 895347, 925144, 348272, 924411, 334016, 324620, 496573, 485777, 474224, 325441, 344029, 486251, 896908, 357249, 905161, 479045, 945757, 311236, 936937, 486694,
490601, 487244, 924779, 474413, 950221, 325786, 933400, 901739, 483568, 921730, 927054, 487863, 343858, 904884, 497512, 482673, 475208, 316417, 932754, 897477, 922741, 946955, 925857, 908776, 493964,
495865, 472550, 916358, 482003, 353153, 915880, 492964, 492935, 483592, 336279, 327738, 479351, 487446, 932366, 918949, 934646, 315221, 891140, 942978, 477795, 318462, 344762, 893562, 474106, 928277,
887505, 497147, 348065, 472497, 491970, 923153, 475524, 480373, 482661, 316470, 932846, 324227, 950684, 485163, 490389, 493755, 483604, 314476, 496177, 916207, 357679, 331651, 907276, 914738, 895175,
940281, 473852, 946749, 936695, 913116, 487407, 939419, 939618, 471293, 485873, 928580, 314056, 489576, 920668, 316473, 925419, 945943, 477601, 949064, 482142, 481753, 354960, 473790, 477481, 496786,
352320, 474946, 944758, 920497, 937108, 489984, 323836, 480424, 488583, 480238, 480740, 492225, 921837, 942971, 485276, 470534, 477280, 931398, 471366, 939838, 478460, 924660, 472297, 489622, 927506,
483871, 494088, 946972, 484590, 922209, 490676, 485263, 932445, 319567, 915708, 475635, 480448, 895377, 489651, 480058, 494819, 321616, 928691, 314946, 472062, 894781, 931326, 924694, 312467, 473094,
488990, 483622, 336806, 483169, 952134, 936911, 475056, 489442, 470323, 946030, 905297, 473690, 492869, 336568, 914785, 472870, 489056, 930627, 900758, 908127, 472552, 476174, 909718, 906279, 497327,
345659, 895259, 495546, 926732, 342596, 344647, 935089, 495204, 948309, 342053, 919163, 481802, 495882, 330893, 312620, 485019, 907518, 485979, 477978, 479304, 472548, 495528, 925747, 478555, 923952,
336728, 473842, 929946, 495632, 939897, 936033, 471395, 323035, 488062, 476894, 479286, 472100, 931887, 480077, 944486, 895581, 324619, 496641, 312283, 315469, 490704, 491691, 950865, 355262, 495950,
948071, 494606, 471130, 359254, 473391, 920678, 477435, 893619, 484775, 939824, 359012, 489951, 327182, 916545, 490321, 355435, 930074, 472678, 915317, 943403, 933702, 476072, 905716, 930453, 341749,
485467, 484976, 922302, 474997, 496790, 938971, 482864, 479030, 319811, 934323, 487419, 944316, 475781, 484603, 485641, 932108, 895021, 470079, 494620, 488138, 334284, 926926, 490434, 929444, 495116,
474271, 945706, 907670, 917162, 493566, 936547, 899434, 481828, 356864, 336202, 479433, 494774, 474839, 943476, 476892, 903064, 349878, 333455, 479444, 346720, 337751, 495103, 926261, 924757, 472615,
891408, 496943, 898320, 931758, 923832, 477416, 952060, 497319, 929561, 472995, 321026, 485680, 924584, 486687, 924361, 476582, 916353, 892794, 470295, 486536, 930633, 326799, 313416, 943255, 920276,
906740, 927476, 327649, 481620, 942204, 900011, 887404, 318329, 942709, 927821, 496401, 487079, 895410, 342622, 482234, 928939, 926450, 487310, 906260, 492483, 948401, 920848, 496095, 920799, 482299,
916557, 927384, 475583, 938140, 927049, 939018, 478489, 910431, 951532, 335341, 489926, 919817, 920273, 905006, 343397, 330293, 475816, 484088, 492255, 487955, 311800, 949655, 913145, 894642, 483829,
313754, 941153, 903431, 931733, 919623, 474091, 940982, 473263, 941274, 471155, 492505, 937141, 486708, 489375, 930269, 323986, 312603, 488972, 935015, 888198, 480699, 943821, 944809, 488806, 490695,
475940, 910347, 942933, 901794, 487227, 478601, 324763, 493600, 933807, 474625, 929832, 931490, 887541, 494623, 890214, 940540, 937228, 476682, 941198, 941900, 489189, 494672, 931690, 910676, 341194,
894017, 476699, 482629, 344992, 491260, 897234, 487861, 347894, 357005, 476564, 474322, 936976, 492450, 908084, 485559, 948948, 904555, 485830, 926144, 946362, 495637, 928617, 470396, 325069, 493451,
325766, 921263, 358506, 934083, 924054, 904695, 946647, 481549, 921642, 359318, 931905, 907997, 317170, 491999, 473002, 492995, 944993, 472201, 486456, 342637, 352254, 481008, 472428, 940144, 482233,
939070, 474585, 489303, 887614, 329577, 476875, 321374, 932420, 478210, 346342, 940425, 345606, 484754, 345506, 482978, 916823, 495113, 475298, 314421, 491007, 925850, 484388, 937676, 901031, 927924,
908190, 921418, 919920, 486331, 488888, 887559, 494737, 480698, 480562, 887549, 479345, 470377, 473189, 915692, 484620, 342410, 931769, 338548, 907577, 475897, 491727, 356160, 919220, 312231, 497001,
946855, 934048, 474430, 898260, 497236, 320242, 925208, 939868, 342855, 930992, 918756, 940996, 950491, 898854, 481263, 938703, 488803, 495538, 888289, 929350, 915837, 947295, 929020, 473357, 485082,
482406, 941774, 496306, 474912, 473593, 484449, 494948, 922269, 951046, 946460, 906932, 481093, 897524, 493493, 939331, 923569, 922245, 930083, 484318, 481010, 888778, 940126, 943314, 355578, 332599,
342166, 938338, 496001, 486382, 494889, 916949, 477061, 925909, 481136, 945478, 486584, 940012, 927566, 927954, 479193, 916296, 889430, 487916, 338955, 937450, 480589, 472454, 485213, 929007, 908088,
951153, 485749, 899272, 950003, 928921, 475281, 903601, 315935, 936477, 485222, 314227, 901090, 491744, 931351, 340616, 491464, 471398, 919808, 900741, 332687, 489740, 493732, 489695, 933569, 925930,
496320, 941736, 922954, 475431, 488311, 473442, 901734, 936657, 927252, 476172, 321465, 937043, 327005, 921354, 325696, 327563, 356363, 471067, 930108, 491071, 946366, 479716, 326708, 896399, 474144,
481725, 475881, 480954, 495591, 321778, 947705, 949071, 940858, 479016, 480333, 497341, 484604, 932171, 325294, 473182, 475178, 941545, 489985, 477707, 936424, 932747, 491347, 488746, 479540, 494041,
331445, 318465, 334850, 493346, 917268, 478800, 935391, 922446, 328130, 937695, 487528, 485944, 486804, 926663, 475412, 927275, 487022, 901070, 470561, 946011, 923797, 478747, 936995, 348399, 474113,
924368, 892760, 479767, 470588, 936487, 935139, 922616, 902576, 478341, 490724, 470437, 485469, 926901, 344010, 489325, 472598, 496089, 470764, 492539, 943541, 476146, 478817, 480385, 939441, 472569,
917525, 479102, 345529, 471931, 489772, 479285, 488039, 896343, 929021, 929571, 944630, 317410, 946331, 889135, 947807, 950610, 474094, 914284, 930446, 940804, 483007, 482422, 327595, 906692, 496048,
497366, 496774, 497125, 933996, 489619, 948334, 485726, 891002, 487234, 334627, 936290, 923840, 493129, 935904, 897849, 926483, 484189, 483646, 488320, 473251, 939381, 352151, 494611, 492588, 482971,
924024, 892758, 324546, 942693, 496519, 472142, 910830, 480558, 491404, 471390, 315468, 897565, 494853, 900563, 945403, 470596, 940830, 480906, 330185, 316746, 350938, 470333, 490889, 948241, 473644,
930444, 474528, 474352, 890247, 472420, 474772, 935200, 945987, 494984, 481030, 472436, 495630, 492777, 325890, 918141, 337565, 890570, 489115, 478870, 333028, 470965, 474078, 480885, 356488, 334813,
473682, 936036, 951673, 935843, 481915, 488160, 496456, 905489, 492303, 894175, 931620, 485662, 904336, 484349, 951411, 942788, 324207, 478217, 474562, 937625, 472616, 943036, 911166, 903595, 932598,
933779, 471987, 942769, 931759, 473306, 487395, 887306, 497154, 497460, 910443, 470941, 939270, 494081, 491722, 935749, 931049, 473387, 946273, 317721, 476830, 932118, 484599, 491714, 495320, 945091,
353787, 486055, 473681, 490419, 479722, 496732, 322693, 939227, 483124, 477991, 337083, 924574, 939599, 925966, 924847, 472313, 495615, 491957, 925928, 893776, 484301, 491751, 326972, 940134, 926720,
321600, 938130, 929632, 935752, 919812, 920884, 936564, 494422, 342884, 918982, 474213, 477407, 488439, 932115, 900120, 945449, 479762, 929620, 481698, 344292, 937683, 947726, 910342, 925045, 897839,
928157, 479107, 937601, 887597, 905564, 342120, 497034, 358961, 493153, 925862, 927779, 936941, 482004, 473588, 480014, 479878, 339268, 487654, 888192, 472553, 479181, 495356, 937829, 927973, 472699,
486700, 895963, 470251, 916571, 490540, 922501, 938228, 908719, 487509, 473230, 952005, 316118, 473970, 911499, 351537, 943407, 488496, 472088, 340580, 931233, 909665, 928208, 331409, 915600, 895543,
486004, 917464, 889546, 492153, 930518, 947013, 473872, 890843, 939278, 349548, 487083, 495698, 358193, 922937, 939516, 482675, 488907, 952250, 935464, 916963, 493364, 470766, 945284, 929309, 939125,
347510, 492235, 478983, 938863, 495289, 897459, 904619, 489387, 482973, 473679, 492241, 952414, 494670, 934782, 333726, 485023, 937505, 489196, 944040, 925322, 888801, 490909, 920096, 343256, 924579,
946395, 471776, 490872, 941757, 940548, 926700, 951114, 939019, 478627, 473098, 476005, 491672, 474088, 486704, 943260, 496862, 947791, 933325, 493467, 952532, 491638, 491907, 929581, 325405, 922187,
950519, 919288, 887665, 475717, 335759, 944802, 311321, 496102, 478645, 941333, 494358, 930144, 324008, 925403, 477150, 913382, 939709, 481426, 924945, 476964, 917090, 343150, 474334, 496856, 890692,
480076, 939687, 915153, 488097, 906919, 358553, 491237, 916592, 470453, 493117, 924105, 326211, 933857, 471956, 911475, 904814, 925759, 951535, 478619, 482341, 887441, 354732, 909919, 496096, 940949,
930517, 920239, 353547, 344104, 943769, 944994, 479130, 932757, 483730, 924653, 917969, 933896, 340143, 475065, 349974, 476840, 488106, 918785, 478644, 484105, 493978, 483759, 897943, 494182, 491586,
497072, 483355, 940484, 475855, 938903, 484143, 485395, 346227, 901997, 888563, 496493, 939388, 319546, 930649, 488520, 895333, 473594, 897252, 351866, 487856, 930354, 495994, 473065, 480012, 474914,
470503, 474468, 329677, 949615, 478315, 479559, 485221, 478395, 481300, 907564, 930849, 478719, 475769, 945614, 932444, 491580, 329032, 894457, 490023, 926044, 932325, 938769, 476783, 484082, 333502,
892273, 935722, 931965, 482870, 895909, 485747, 913994, 476838, 896412, 489493, 946328, 488853, 476725, 473060, 949826, 928343, 887724, 929603, 893175, 950353, 937398, 471202, 326200, 478205, 944498,
944634, 484947, 328437, 323582, 921353, 312638, 937166, 930873, 474947, 942354, 921894, 472083, 490469, 913019, 489097, 470881, 486501, 927817, 947798, 481405, 906356, 487142, 936516, 928276, 895965,
897888, 484824, 922684, 494249, 470456, 473615, 348107, 481045, 494174, 934930, 494050, 482764, 895540, 342684, 311997, 320520, 913215, 474043, 940450, 944232, 934354, 890926, 919563, 483761, 493675,
494438, 346838, 949546, 495281, 480678, 490494, 317222, 324777, 931828, 934677, 906691, 489095, 473038, 495414, 887629, 472112, 494813, 946654, 894988, 481234, 480306, 494632, 478773, 316317, 491868,
938480, 925648, 943380, 888307, 483214, 338919, 939405, 942511, 482456, 483854, 480524, 491427, 487179, 939912, 474716, 484134, 920751, 492479, 478642, 900118, 347406, 470424, 920785, 494196, 493689,
495032, 338322, 344921, 912893, 942832, 487264, 336782, 471583, 907494, 484861, 900756, 901143, 488658, 919773, 496574, 890263, 343665, 476038, 906915, 497320, 948088, 489617, 496184, 929659, 485370,
947784, 930127, 902651, 483259, 487574, 894531, 489863, 913410, 476401, 922403, 481705, 485730, 492181, 922121, 923506, 933494, 343965, 471234, 948513, 495050, 496476, 482846, 321537, 945353, 950338,
320430, 470444, 952614, 479996, 931605, 926380, 487216, 889547, 495057, 928230, 927738, 359646, 495224, 484375, 486104, 475479, 472247, 946694, 491299, 947885, 478602, 315930, 944383, 495556, 474601,
487406, 473706, 496739, 477824, 928294, 489029, 933852, 491284, 488581, 477514, 915755, 923037, 942571, 476915, 920142, 327784, 353756, 900188, 919257, 934637, 919330, 470362, 480870, 478654, 943767,
923267, 483510, 897836, 472010, 923362, 938160, 495090, 929671, 489036, 311263, 921118, 923758, 475472, 889572, 887308, 322499, 951529, 329316, 472617, 339408, 484658, 940842, 491506, 949808, 909561,
488040, 938326, 932069, 483469, 477449, 493524, 479651, 483751, 920544, 471472, 942660, 908056, 484403, 485379, 942065, 932865, 930828, 473289, 904514, 909252, 914558, 939735, 475021, 492266, 898000,
479752, 930474, 946658, 919135, 490098, 937856, 475328, 921072, 936713, 496271, 909961, 478517, 495225, 493170, 488382, 937029, 492529, 908764, 923183, 331076, 475152, 487064, 944495, 492214, 889219,
948327, 485847, 496400, 481544, 900122, 912308, 910116, 338905, 481427, 319024, 941568, 951075, 902862, 486087, 941150, 487414, 492328, 949318, 931966, 478557, 497462, 937111, 325169, 923800, 495603,
927928, 941132, 314969, 492281, 891083, 949484, 349218, 940741, 919738, 470283, 908905, 930697, 352061, 484098, 345962, 492227, 489360, 950279, 492629, 890727, 495395, 938469, 472129, 495864, 490317,
493236, 484029, 481192, 898237, 485281, 489770, 916020, 493027, 952170, 486216, 473589, 943823, 896729, 908189, 492126, 490829, 496942, 471244, 344464, 946241, 934018, 476761, 491320, 944181, 477019
